Organism: Petunia axillaris
Source: MapMan bin assignment (PLAZA 5.0)

Genes assigned to this bin (3):
- Peaxi162Scf00076g00811
- Peaxi162Scf00186g01211
- Peaxi162Scf00329g00422

MapMan bin: Cellular respiration > glycolysis > cytosolic glycolysis > pyruvate kinase
Identifier: 2.1.1.8
Parent bin: Cellular respiration > glycolysis > cytosolic glycolysis
